RNA polymerase - Mycetocola spongiae
KEGG pathway mspo03020
Organism: Mycetocola spongiae (Prokaryotes > Bacteria > Actinomycetota > Mycetocola)
Derived from the reference map by orthology, which does not show that the pathway is active here.
Class: Genetic Information Processing > Transcription

## Genes
- rpoB (KXZ72_11355): DNA-directed RNA polymerase subunit beta [K03043; EC 2.7.7.6]
- rpoC (KXZ72_11360): DNA-directed RNA polymerase subunit beta' [K03046; EC 2.7.7.6]
- KXZ72_11605: DNA-directed RNA polymerase subunit alpha [K03040; EC 2.7.7.6]
- rpoZ (KXZ72_02600): DNA-directed RNA polymerase subunit omega [K03060; EC 2.7.7.6]
